CTP biosynthesis via de novo pathway in Aggregatibacter segnis ATCC 33393

Class: Pyrimidine metabolism. Proteins placed by automatic annotation (unreviewed entries).

Sub-pathway: UDP from UMP (UMPK route)
Step 1 of 1: UMP kinase (EC 2.7.4.22). Genes: pyrH (HMPREF9064_0263, E6KVT1)
  UMP + ATP = UDP + ADP [RHEA:24400]

Sub-pathway: CTP from UDP
Step 2 of 2: CTP synthase (glutamine hydrolyzing) (EC 6.3.4.2). Genes: pyrG (HMPREF9064_1757, E6L025)
  UTP + L-glutamine + ATP + H2O = CTP + L-glutamate + ADP + phosphate + 2 H(+) [RHEA:26426]
  UTP + NH4(+) + ATP = CTP + ADP + phosphate + 2 H(+) [RHEA:16597]
  L-glutamine + H2O = L-glutamate + NH4(+) [RHEA:15889]
